Organism: Nicotiana tabacum
Source: PlantRegMap

Genes with the motif in their promoter (1808):
LOC107794391, orf121c, LOC107790721, LOC107760278, LOC107764588, LOC107760523, LOC107828348, LOC107770207, LOC107762066, LOC107826918, LOC107783180, LOC107763567, LOC107817063, LOC107810674, LOC107811733, LOC107760767, LOC107821256, LOC107809395, LOC107777228, LOC107804699, LOC107764216, LOC107815396, LOC107762622, LOC107818058, LOC107772208,
LOC107761699, LOC107772161, LOC107807813, LOC107808414, LOC107802644, LOC107760752, LOC107760963, LOC107820486, LOC107821029, LOC107767630, LOC107781194, LOC107808418, LOC107817156, LOC107768602, LOC107816567, LOC107771724, LOC107828641, LOC107771845, LOC107794397, LOC107770803, LOC107767110, LOC107789583, LOC107769486, LOC107815755, LOC107830280,
LOC107790907, nad7, LOC107815456, LOC107825460, LOC107807214, LOC107791405, LOC107800738, LOC107771065, LOC107816866, LOC107811387, LOC107796408, LOC107773623, LOC107774974, LOC107811001, orf151, LOC107805765, LOC107811903, LOC107782681, LOC107773913, LOC107802684, LOC107832808, LOC107822804, LOC107785619, LOC107768203, LOC107782794,
LOC107774189, LOC107828362, LOC107830216, LOC107786521, LOC107799469, LOC107778818, LOC107762799, LOC107760648, LOC107762631, LOC107827529, LOC107831785, LOC107782136, LOC107794935, LOC107779384, LOC107824214, LOC107800623, LOC107764450, LOC107809838, LOC107824883, LOC107779902, LOC107810557, LOC107764125, LOC107783487, LOC107829054, LOC107791248,
LOC107770139, LOC107781393, LOC107783104, LOC107824825, LOC107829538, LOC107818214, LOC107761978, LOC107771911, LOC107777958, LOC107802500, LOC107828037, LOC107822836, LOC107824070, LOC107767675, LOC107831031, LOC107805253, LOC107779926, LOC107831129, LOC107776839, LOC107785935, LOC107784669, LOC107789564, LOC107814645, LOC107766359, LOC107825789,
LOC107810507, LOC107802485, LOC107812214, LOC107765498, LOC107768776, LOC107809278, LOC107808314, LOC107819957, LOC107832401, LOC107821788, LOC107804701, LOC107813228, LOC107763964, LOC107813338, LOC107794298, LOC107771002, LOC107821081, LOC107763793, LOC107774181, LOC107762036, LOC107798659, LOC107789133, LOC107798778, LOC107819547, LOC107788388,
LOC107771446, LOC107821336, LOC107820164, LOC107808332, LOC107804194, LOC107776986, LOC107769746, orf274, LOC107759839, LOC107792067, LOC107781908, LOC107816600, LOC107764344, LOC107760047, LOC107791363, LOC107773949, LOC107803414, LOC107774820, LOC107783667, LOC107813389, LOC107787819, LOC107767812, LOC107785657, LOC107768173, LOC107778301,
LOC107820572, LOC107786564, LOC107795411, LOC107819855, LOC107824867, LOC107828801, LOC107791695, LOC107799397, LOC107823840, LOC107793578, LOC107803751, LOC107767747, LOC107800879, LOC107760368, LOC107819174, LOC107776807, LOC107783166, LOC107782104, LOC107817856, LOC107777280, LOC107810783, LOC107792493, LOC107791493, LOC107815982, LOC107802091,
LOC107832143, LOC107811872, LOC107785139, LOC107807770, LOC107798974, LOC107785324, LOC107782505, LOC107826641, LOC107801244, LOC107823409, LOC107781613, LOC107824732, LOC107805451, LOC107770749, LOC107823609, LOC107774375, LOC107813709, LOC107791680, LOC107762387, LOC107809000, LOC107760422, LOC107773566, LOC107801746, LOC107794250, LOC107809048,
LOC107807550, LOC107820181, LOC107831907, LOC107823388, LOC107781703, LOC107795525, LOC107787595, LOC107785134, LOC107805595, LOC107791811, LOC107789048, LOC107797716, LOC107765708, LOC107768396, LOC107766448, LOC107785109, LOC107831863, LOC107802559, LOC107804382, LOC107769517, LOC107776036, LOC107784080, LOC107809070, LOC107804766, LOC107768888,
LOC107766913, LOC107783027, LOC107782604, LOC107778746, LOC107795997, LOC107766580, LOC107780978, LOC107826614, LOC107793084, LOC107775149, LOC107799742, LOC107826318, LOC107828516, LOC107785416, LOC107787581, LOC107791045, LOC107813126, LOC107801532, LOC107829237, LOC107780270, LOC107765545, LOC107763318, LOC107810019, LOC107767082, LOC107770946,
LOC107779624, LOC107771082, LOC107770499, LOC107825110, LOC107797404, LOC107815125, LOC107777997, LOC107807588, LOC107782605, LOC107828915, LOC107831108, LOC107799891, LOC107807305, LOC107791116, LOC107791866, LOC107761878, LOC107822929, TRNAK-CUU, LOC107815331, LOC107799879, LOC107791521, LOC107760369, LOC107829081, LOC107826099, LOC107832506,
LOC107810901, LOC107829220, LOC107806263, LOC107819469, LOC107780082, LOC107770051, LOC107806647, LOC107807238, LOC107821359, LOC107782805, LOC107772459, LOC107774647, LOC107783454, LOC107798117, LOC107810317, LOC107806495, LOC107771336, LOC107816152, LOC107767159, LOC107789870, LOC107807915, LOC107791571, LOC107820394, LOC107797692, LOC107799392,
LOC107809627, LOC107788580, LOC107792490, LOC107826667, LOC107773909, LOC107775029, LOC107796193, LOC107772905, LOC107794917, LOC107810848, LOC107777628, LOC107822001, LOC107787938, LOC107799581, LOC107765876, LOC107785462, LOC107795389, LOC107790463, LOC107770350, LOC107791629, LOC107799673, LOC107791838, LOC107823585, LOC107829135, LOC107816284,
LOC107815679, LOC107775639, LOC107816814, LOC107812458, LOC107820287, LOC107826283, LOC107822205, LOC107806109, LOC107793267, LOC107814877, LOC107814193, LOC107814243, LOC107778755, LOC107778558, LOC107766172, LOC107790518, LOC107795053, LOC107830185, LOC107804717, LOC107763405, LOC107783876, LOC107788239, LOC107812667, LOC107773072, LOC107774020,
LOC107832314, LOC107769102, LOC107769900, LOC107795560, LOC107822684, LOC107794483, LOC107777253, LOC107806602, LOC107822624, LOC107760454, LOC107802214, LOC107771727, LOC107813763, LOC107781217, LOC107776766, LOC107767132, LOC107771913, LOC107781758, LOC107794798, LOC107767645, LOC107824429, LOC107784975, LOC107811822, LOC107770060, LOC107762854,
LOC107766235, LOC107827646, LOC107821869, LOC107771081, LOC107815665, LOC107776729, LOC107767111, TRNAG-UCC, LOC107775153, LOC107767879, LOC107817995, LOC107778868, LOC107776149, LOC107764672, LOC107806080, LOC107819016, LOC107773583, LOC107782269, LOC107765074, LOC107767098, LOC107772468, LOC107826358, LOC107787358, LOC107822028, LOC107832462,
LOC107799545, LOC107826481, LOC107795929, LOC107772903, LOC107780037, LOC107781829, LOC107813019, LOC107803256, LOC107765850, LOC107807304, LOC107830834, LOC107832402, LOC107814707, LOC107817096, LOC107826167, trnC(gca), LOC107808023, LOC107816548, LOC107809337, LOC107789215, LOC107801056, LOC107760112, LOC107802024, LOC107820769, LOC107774231,
LOC107801816, LOC107821752, LOC107784041, LOC107782521, LOC107800909, LOC107800346, LOC107776205, LOC107770933, LOC107761336, LOC107831668, LOC107759441, LOC107817007, LOC107809165, LOC107775358, LOC107825606, LOC107783471, LOC107786073, LOC107805103, LOC107795203, LOC107777073, LOC107795246, LOC107797028, LOC107815158, LOC107829069, LOC107764879,
LOC107781558, LOC107823215, LOC107822313, nad5, LOC107782092, LOC107801356, LOC107822394, LOC107817350, LOC107798343, LOC107828412, LOC107763014, LOC107822857, LOC107764749, LOC107816122, LOC107768915, LOC107800439, LOC107780674, LOC107773066, LOC107823059, LOC107763221, LOC107796110, TRNAG-GCC, LOC107766963, LOC107795855, LOC107817790,
LOC107826517, LOC107806296, LOC107760614, LOC107770347, LOC107791623, LOC107832805, LOC107767331, LOC107784686, LOC107788897, LOC107776069, LOC107770704, LOC107784490, LOC107824893, LOC107783165, LOC107781436, LOC107791693, LOC107786704, LOC107819068, LOC107774669, LOC107764943, LOC107826927, LOC107827821, LOC107805108, LOC107815316, LOC107759067,
LOC107789623, LOC107827056, LOC107793340, LOC107781418, LOC107769354, LOC107818180, LOC107773415, LOC107809987, LOC107818049, LOC107799227, LOC107812144, LOC107807037, LOC107796398, LOC107801163, LOC107760359, LOC107760533, LOC107782529, LOC107789533, LOC107832742, LOC107772196, LOC107774040, LOC107819158, LOC107773132, LOC107828116, LOC107776548,
LOC107810478, LOC107801529, LOC107800704, LOC107804021, LOC107768781, LOC107795259, LOC107807966, LOC107764820, LOC107802592, LOC107767909, LOC107766314, LOC107826563, LOC107770918, LOC107801879, LOC107774596, LOC107766661, LOC107822237, LOC107827833, LOC107805768, LOC107796729, LOC107767083, LOC107769181, LOC107771139, LOC107784675, LOC107765897,
LOC107776544, LOC107788855, LOC107808130, LOC107815026, LOC107791535, LOC107813855, LOC107779696, LOC107826779, LOC107759489, LOC107827382, LOC107823371, LOC107825273, LOC107791545, LOC107789887, LOC107796013, LOC107765715, LOC107802372, LOC107777800, LOC107790633, LOC107806182, LOC107763713, LOC107805769, LOC107802445, LOC107820721, LOC107774812,
LOC107780974, LOC107776050, LOC107770986, LOC107784271, LOC107805966, LOC107790374, trnS, LOC107808457, LOC107830685, LOC107796592, LOC107780424, LOC107794066, LOC107789875, LOC107805298, LOC107823567, LOC107807731, LOC107827962, LOC107788861, LOC107792640, LOC107800239, LOC107816634, LOC107788254, LOC107825359, LOC107806289, LOC107764097,
LOC107762627, LOC107766372, LOC107804456, LOC107812893, LOC107823584, LOC107779614, LOC107792387, LOC107808122, LOC107778212, LOC107798078, LOC107796816, TRNAS-AGA, LOC107821372, LOC107815704, LOC107761207, LOC107766504, LOC107784460, LOC107792455, LOC107819795, LOC107781367, TRNAD-GUC, LOC107801218, LOC107814734, LOC107776023, LOC107791791,
LOC107759844, LOC107798405, LOC107828911, LOC107800674, LOC107786642, LOC107795810, LOC107825118, LOC107761576, LOC107797578, LOC107822048, LOC107803648, LOC107817793, LOC107784557, LOC107776664, LOC107818546, LOC107772270, LOC107814100, orf138c, LOC107798725, LOC107777384, LOC107831826, LOC107818438, LOC107811888, LOC107766102, LOC107818335,
LOC107822128, LOC107772118, LOC107816559, LOC107805584, LOC107792755, LOC107830263, TRNAP-AGG, LOC107796543, LOC107797806, LOC107798871, LOC107819001, LOC107816901, LOC107765378, orf103e, LOC107826743, LOC107810736, LOC107829376, LOC107798010, LOC107794948, LOC107792009, LOC107811936, LOC107827816, LOC107820530, LOC107807352, LOC107775570,
LOC107768158, LOC107768989, orf161, LOC107825712, LOC107796444, LOC107825030, LOC107808694, LOC107824714, LOC107797188, LOC107759914, LOC107760874, LOC107806854, LOC107803525, LOC107797915, LOC107791555, LOC107817596, LOC107781115, LOC107817131, LOC107771664, LOC107802426, LOC107812259, LOC107822509, LOC107779161, LOC107761664, LOC107766462,
LOC107768579, LOC107777552, LOC107797905, LOC107804755, LOC107782698, LOC107787868, LOC107779460, LOC107823529, LOC107788710, LOC107817842, LOC107813003, LOC107781196, LOC107820745, LOC107805848, LOC107809557, LOC107800140, LOC107780457, LOC107817685, LOC107787247, LOC107772791, LOC107771059, LOC107819320, LOC107832588, LOC107818536, LOC107772481,
LOC107817240, LOC107826264, LOC107828535, LOC107767644, LOC107784440, LOC107764648, orf143, LOC107791673, LOC107793733, LOC107763424, LOC107817819, LOC107803291, LOC107777070, LOC107815751, LOC107813615, LOC107803830, LOC107826994, LOC107798420, LOC107798808, LOC107789994, LOC107807444, LOC107786275, LOC107824768, NitaCr105, LOC107812228,
LOC107817037, LOC107807944, LOC107820565, LOC107821450, LOC107793844, LOC107769480, LOC107803262, LOC107824112, LOC107830298, LOC107831646, LOC107779660, LOC107828303, LOC107828505, LOC107763228, LOC107808182, LOC107812673, LOC107759008, LOC107802358, LOC107832437, LOC107783531, LOC107792512, LOC107773763, LOC107813840, LOC107813713, LOC107825892,
LOC107818519, LOC107765761, LOC107811967, LOC107805885, LOC107822282, LOC107807266, LOC107815651, LOC107772556, LOC107764704, LOC107773351, LOC107771605, LOC107782202, LOC107766562, LOC107778697, LOC107798408, LOC107781498, LOC107793474, NitaCr112, LOC107823479, LOC107785635, LOC107767302, LOC107823389, LOC107780869, LOC107788025, LOC107775908,
LOC107818437, LOC107810190, LOC107761783, LOC107814121, LOC107824905, LOC107798386, LOC107771338, LOC107774069, LOC107797108, LOC107792521, LOC107791391, LOC107800709, LOC107814923, LOC107793564, LOC107829676, TRNAL-UAG, LOC107760447, LOC107828893, TRNAR-CCG, LOC107784073, LOC107821000, LOC107831534, LOC107831252, LOC107815126, TRNAC-GCA,
LOC107775491, LOC107781168, LOC107769544, LOC107766671, LOC107828188, LOC107784157, LOC107799705, LOC107806393, LOC107774052, LOC107791094, LOC107774013, LOC107791090, LOC107813452, LOC107770753, LOC107804153, LOC107770162, LOC107805035, LOC107795857, LOC107761170, LOC107768778, LOC107770334, LOC107824465, LOC107823038, LOC107815787, LOC107772372,
LOC107825879, LOC107782152, LOC107782787, LOC107817760, LOC107788009, LOC107760950, LOC107825698, LOC107811691, LOC107806754, LOC107793682, LOC107767204, LOC107776477, LOC107809937, LOC107830658, LOC107774743, LOC107792029, LOC107831493, LOC107804936, LOC107783839, LOC107818721, LOC107814327, LOC107764258, LOC107774759, LOC107808550, LOC107761117,
LOC107794634, LOC107771141, LOC107821165, LOC107775948, LOC107822127, LOC107801132, LOC107832470, LOC107822634, LOC107830175, orf162, LOC107782768, LOC107813151, LOC107781761, LOC107765892, LOC107806010, LOC107792611, LOC107823645, LOC107831585, LOC107829362, LOC107761863, LOC107790530, LOC107818281, LOC107774569, LOC107784270, orf112c,
LOC107826698, LOC107760557, LOC107786647, LOC107819123, LOC107764297, LOC107761367, LOC107796746, LOC107761092, LOC107773950, LOC107799350, LOC107764579, LOC107800870, LOC107811187, LOC107824864, LOC107789665, NitaCp076, LOC107819000, LOC107792765, LOC107787397, LOC107794673, LOC107823869, LOC107794168, LOC107828589, LOC107821446, LOC107784349,
LOC107795341, LOC107782370, LOC107801109, LOC107766295, LOC107786887, LOC107811131, LOC107771630, LOC107816084, LOC107798027, LOC107806261, LOC107787570, LOC107813908, LOC107810655, LOC107796829, LOC107798500, LOC107826101, LOC107791704, LOC107771405, LOC107791131, LOC107766413, LOC107798707, LOC107784683, LOC107775864, LOC107789732, LOC107809988,
LOC107769136, LOC107811230, LOC107810265, LOC107832770, LOC107812365, orf131b, LOC107825383, LOC107761136, LOC107787223, LOC107830052, LOC107771778, LOC107782262, LOC107768756, LOC107830242, LOC107762332, LOC107813121, LOC107771232, LOC107774750, LOC107761229, LOC107795976, LOC107826262, LOC107816639, LOC107812103, LOC107766353, LOC107778470,
LOC107820914, LOC107824547, LOC107815381, LOC107774486, LOC107775686, LOC107774047, LOC107760192, LOC107819377, LOC107804353, LOC107784188, LOC107771876, LOC107779003, LOC107776576, LOC107790321, LOC107806875, LOC107792144, LOC107779136, LOC107779968, LOC107810989, LOC107782289, TRNAE-UUC, LOC107829460, LOC107760565, LOC107816442, LOC107796436,
LOC107822977, LOC107827729, LOC107830890, LOC107803812, LOC107790892, LOC107768874, LOC107813944, LOC107807270, LOC107789773, LOC107780197, LOC107828795, LOC107795385, LOC107807815, LOC107812686, LOC107776754, LOC107793038, LOC107800153, LOC107777897, LOC107760889, LOC107781345, LOC107824511, LOC107779383, LOC107819106, LOC107808748, LOC107807646,
LOC107780541, LOC107788033, LOC107813337, LOC107830678, LOC107825128, LOC107781241, LOC107782274, LOC107821393, LOC107784641, LOC107804693, LOC107792945, LOC107761468, LOC107795701, LOC107774010, LOC107799226, LOC107809111, LOC107771834, LOC107767501, LOC107795647, LOC107765830, LOC107764802, LOC107813794, LOC107812416, LOC107826072, LOC107771223,
LOC107795356, LOC107779775, LOC107776722, LOC107816530, LOC107821972, LOC107831921, LOC107773934, LOC107778071, LOC107819791, LOC107798731, LOC107778268, LOC107830631, LOC107763474, LOC107788196, LOC107783374, LOC107784260, LOC107817703, LOC107762844, LOC107776314, LOC107789400, LOC107760238, LOC107829365, LOC107788882, LOC107807170, LOC107799056,
LOC107829549, LOC107815595, LOC107800279, LOC107812900, LOC107795549, LOC107802077, LOC107804737, LOC107765284, LOC107777809, LOC107832069, LOC107803398, LOC107804951, LOC107821686, LOC107791915, LOC107830705, LOC107782181, LOC107813892, LOC107814165, LOC107790319, LOC107798600, LOC107803169, LOC107767588, LOC107768409, LOC107759662, LOC107768434,
LOC107785874, LOC107766311, LOC107830769, trnE(uuc), LOC107774763, LOC107817318, LOC107774281, LOC107791752, LOC107813717, LOC107814008, LOC107788180, LOC107818107, LOC107814947, LOC107794596, LOC107778575, LOC107804220, LOC107765191, LOC107809284, LOC107817024, LOC107794399, LOC107806478, LOC107774722, LOC107775682, LOC107829826, LOC107794413,
LOC107795346, LOC107801630, LOC107794965, LOC107769432, LOC107760405, LOC107826945, LOC107794564, LOC107780208, LOC107790480, LOC107832335, LOC107806055, LOC107817545, LOC107787950, LOC107823398, LOC107783266, LOC107782285, LOC107784121, LOC107768529, LOC107789596, LOC107788124, LOC107804027, LOC107775114, LOC107818711, LOC107771916, LOC107823589,
LOC107790869, LOC107813958, LOC107820681, LOC107785970, LOC107765814, LOC107789750, LOC107764553, LOC107823551, LOC107799693, LOC107825864, LOC107770475, LOC107771253, LOC107814986, LOC107805938, LOC107806952, LOC107792725, LOC107815812, LOC107806668, LOC107818213, LOC107815580, LOC107776630, LOC107829258, LOC107774244, LOC107766596, LOC107803127,
LOC107794065, LOC107785963, LOC107782890, LOC107804037, LOC107805634, LOC107822032, LOC107765283, LOC107811726, LOC107819976, LOC107821948, LOC107813141, LOC107768701, LOC107820797, LOC107794991, LOC107821515, LOC107797603, LOC107784327, LOC107770798, LOC107791537, LOC107815410, LOC107781665, cox3, LOC107814415, LOC107784885, LOC107815285,
LOC107771214, LOC107776936, LOC107759175, LOC107784672, LOC107780719, LOC107829542, LOC107816871, LOC107794574, LOC107806792, LOC107803001, LOC107781589, LOC107801293, LOC107768838, LOC107816056, LOC107811199, LOC107795889, LOC107804993, LOC107789137, LOC107831064, LOC107794075, LOC107782435, LOC107803794, LOC107799459, LOC107789012, LOC107772982,
LOC107813460, LOC107788950, LOC107820408, orf138b, LOC107768132, LOC107776938, LOC107809325, LOC107792801, LOC107792835, LOC107818771, LOC107766563, LOC107806758, LOC107800219, LOC107824306, LOC107812382, LOC107780888, LOC107806371, LOC107800073, LOC107830771, LOC107784668, LOC107774848, LOC107826432, LOC107819942, LOC107816384, LOC107784954,
LOC107779531, LOC107817061, LOC107811369, LOC107829514, LOC107797708, LOC107809702, LOC107812717, LOC107794551, LOC107822660, LOC107829798, LOC107789252, LOC107798294, LOC107827420, LOC107758909, LOC107776182, LOC107818267, LOC107797047, LOC107796967, LOC107797290, LOC107811698, LOC107784226, LOC107811165, LOC107816526, LOC107765428, LOC107804428,
LOC107801006, LOC107795981, LOC107776401, LOC107828556, LOC107794319, LOC107811874, LOC107831671, LOC107805185, LOC107769804, LOC107805793, LOC107796537, LOC107807799, LOC107780876, LOC107806390, LOC107789275, LOC107797674, LOC107786730, LOC107819611, LOC107764281, LOC107815797, LOC107792214, LOC107784254, LOC107800745, LOC107830761, LOC107792837,
LOC107820213, LOC107767742, LOC107808040, LOC107811531, LOC107759754, LOC107821406, LOC107785913, LOC107788116, LOC107822105, LOC107764647, LOC107785276, LOC107809255, LOC107789403, LOC107799191, LOC107812784, LOC107770107, LOC107773192, LOC107791091, LOC107817393, LOC107771183, LOC107777068, LOC107806521, LOC107784757, LOC107787531, LOC107825232,
LOC107773091, LOC107767601, LOC107760021, LOC107795779, LOC107769922, LOC107792346, LOC107781030, LOC107782486, LOC107828635, LOC107775125, LOC107819906, LOC107776293, LOC107832001, LOC107830332, LOC107806099, LOC107813574, LOC107782307, LOC107790359, LOC107774899, LOC107817753, LOC107776377, LOC107770980, LOC107779120, LOC107774581, LOC107768547,
LOC107784524, LOC107827835, LOC107790316, LOC107801271, LOC107799828, LOC107779470, LOC107795827, LOC107826409, LOC107768796, LOC107825807, LOC107803004, LOC107831913, LOC107784607, LOC107779770, LOC107790068, LOC107823626, LOC107773643, LOC107811166, LOC107805508, LOC107831603, LOC107821465, LOC107762227, LOC107801915, LOC107775910, LOC107780722,
LOC107815866, LOC107824222, LOC107824479, LOC107786381, LOC107790079, LOC107785286, LOC107824721, LOC107830694, LOC107761759, LOC107800985, LOC107767298, LOC107763937, LOC107816611, LOC107792246, LOC107820047, LOC107797315, LOC107818198, LOC107800988, LOC107830552, LOC107790627, LOC107786372, LOC107794342, TRNAV-AAC, LOC107825749, TRNAN-GUU,
LOC107791010, LOC107827285, LOC107781689, LOC107808017, LOC107804216, LOC107797267, LOC107792690, TRNAY-GUA, LOC107788310, LOC107762482, LOC107829813, orf103a, LOC107770715, LOC107794265, LOC107824985, LOC107811005, LOC107799964, LOC107787614, LOC107790164, LOC107794004, LOC107821028, LOC107798641, LOC107764252, LOC107820193, LOC107822300,
LOC107769023, LOC107774874, LOC107817097, LOC107805732, LOC107813920, LOC107819690, LOC107823892, LOC107809849, LOC107805542, LOC107802128, LOC107808589, LOC107809139, LOC107785199, LOC107763592, LOC107825555, LOC107832846, LOC107788817, LOC107790107, LOC107764896, LOC107776343, LOC107765506, LOC107790083, LOC107797946, LOC107811130, LOC107781823,
LOC107828633, LOC107831730, LOC107812317, LOC107800883, LOC107782840, LOC107802776, LOC107815278, LOC107793306, LOC107778111, LOC107800741, LOC107816264, LOC107802673, LOC107795096, LOC107786953, LOC107785437, LOC107772607, LOC107768977, LOC107789411, LOC107808800, LOC107773037, LOC107818596, LOC107765739, LOC107831619, LOC107769620, LOC107811750,
LOC107787985, LOC107823714, LOC107779588, LOC107775873, LOC107778328, LOC107823903, LOC107809541, LOC107763406, LOC107810858, LOC107773699, LOC107808398, LOC107781930, LOC107768390, LOC107796622, LOC107768813, LOC107786867, LOC107775246, LOC107782141, LOC107830578, LOC107791952, LOC107823874, LOC107812086, LOC107762037, LOC107821076, LOC107767099,
LOC107804549, LOC107800274, LOC107781830, LOC107769752, LOC107797187, LOC107776950, LOC107790857, LOC107804833, LOC107762231, LOC107781973, LOC107775035, LOC107759628, LOC107792829, LOC107781460, LOC107793413, LOC107775883, LOC107807218, LOC107812751, LOC107828606, LOC107813234, LOC107793934, LOC107768024, LOC107800820, LOC107798454, LOC107828330,
LOC107799180, LOC107764231, LOC107800075, LOC107774729, LOC107827336, LOC107830222, LOC107760209, LOC107799924, LOC107808234, LOC107821909, LOC107784788, TRNAK-UUU, LOC107763791, LOC107783137, LOC107797919, LOC107808133, LOC107772530, LOC107798837, LOC107823632, LOC107823775, LOC107796381, LOC107761087, LOC107828958, LOC107770760, LOC107775844,
TRNAS-GCU, LOC107802858, rpoA, LOC107802650, LOC107799385, LOC107830647, LOC107825743, LOC107805158, LOC107796514, LOC107796751, LOC107805110, LOC107818303, LOC107819841, LOC107781674, LOC107812745, LOC107832729, LOC107823150, LOC107804912, LOC107814444, LOC107823259, LOC107762290, LOC107798610, LOC107785125, LOC107805045, LOC107786035,
LOC107820065, LOC107813300, LOC107785312, LOC107812468, LOC107830540, LOC107763322, LOC107798173, LOC107816835, LOC107819785, LOC107800754, LOC107811364, LOC107759328, LOC107770380, LOC107784717, LOC107778955, LOC107831094, LOC107831942, LOC107790616, LOC107759358, LOC107802588, LOC107773216, LOC107813250, LOC107820942, LOC107786709, LOC107820615,
LOC107821611, LOC107787386, LOC107773770, LOC107764646, LOC107794465, LOC107805365, LOC107778432, LOC107806153, LOC107823366, LOC107813322, LOC107796749, LOC107763053, LOC107829711, LOC107806226, LOC107761833, LOC107782020, LOC107807373, LOC107820120, LOC107760672, LOC107796597, LOC107782109, LOC107808798, LOC107815961, LOC107770113, LOC107810575,
LOC107797789, LOC107791357, LOC107825376, LOC107799375, LOC107763317, LOC107784095, LOC107776706, LOC107819402, LOC107775564, LOC107829197, LOC107823760, LOC107817399, LOC107777420, NitaCp092, LOC107772113, LOC107820046, LOC107825515, TRNAR-CCU, LOC107830020, LOC107816636, LOC107824257, LOC107800936, LOC107780918, LOC107822059, LOC107821668,
LOC107816512, LOC107796761, LOC107775768, LOC107805182, LOC107818293, LOC107796920, LOC107800298, LOC107828266, LOC107769967, LOC107794735, LOC107799939, LOC107831594, LOC107792545, LOC107812238, LOC107803251, LOC107774556, LOC107790807, LOC107825644, LOC107765456, LOC107819268, LOC107827488, LOC107770745, LOC107816127, LOC107774972, LOC107829554,
LOC107786355, LOC107785502, LOC107783888, LOC107806551, LOC107761372, LOC107799995, LOC107805340, LOC107765750, LOC107761665, LOC107802770, LOC107762761, LOC107812335, LOC107781014, LOC107778442, LOC107802514, LOC107794708, LOC107767233, LOC107775967, LOC107784553, LOC107779749, LOC107768506, LOC107817574, LOC107776416, LOC107779436, LOC107803236,
LOC107788859, LOC107771800, LOC107807500, LOC107798030, LOC107827695, LOC107776792, LOC107774177, LOC107777724, LOC107758957, LOC107822923, LOC107809969, LOC107832469, LOC107826916, LOC107787980, LOC107787083, LOC107793513, LOC107773555, LOC107778061, LOC107770071, LOC107799006, LOC107759152, LOC107762777, LOC107785089, LOC107796790, LOC107829043,
LOC107779494, LOC107786424, LOC107805492, LOC107792193, LOC107807942, LOC107794447, LOC107824399, LOC107828108, LOC107798947, LOC107788492, LOC107771661, LOC107784912, LOC107809403, LOC107796853, LOC107775870, LOC107774123, LOC107820595, LOC107808756, LOC107794977, LOC107778823, LOC107824405, LOC107792258, LOC107780927, LOC107763301, LOC107828891,
LOC107785948, LOC107762574, LOC107792784, LOC107813689, LOC107767938, LOC107765056, LOC107762670, LOC107816300, LOC107832249, LOC107785914, LOC107773674, LOC107825994, TRNAQ-UUG, LOC107787704, LOC107780389, LOC107826875, LOC107814715, LOC107822373, LOC107760004, LOC107760601, LOC107781766, LOC107792729, LOC107829162, LOC107776580, LOC107765546,
LOC107824273, LOC107792648, LOC107769965, LOC107760373, LOC107760994, LOC107759380, LOC107812797, LOC107778471

Regulon: LOC107820624 targets
